Fatty acid biosynthesis in Brevibacillus gelatini

Class: Lipid metabolism. Proteins placed by automatic annotation (unreviewed entries).

Member: beta-ketoacyl-[acyl-carrier-protein] synthase III (EC 2.3.1.180); branched-chain beta-ketoacyl-[acyl-carrier-protein] synthase (EC 2.3.1.300). Genes: fabH (EDM57_17130, A0A3M8AT76), fabH (EDM57_16220, A0A3M8AUA9)
  malonyl-[ACP] + acetyl-CoA + H(+) = 3-oxobutanoyl-[ACP] + CO2 + CoA [RHEA:12080]
  2-methylpropanoyl-CoA + malonyl-[ACP] + H(+) = 4-methyl-3-oxopentanoyl-[ACP] + CO2 + CoA [RHEA:42268]
  3-methylbutanoyl-CoA + malonyl-[ACP] + H(+) = 5-methyl-3-oxohexanoyl-[ACP] + CO2 + CoA [RHEA:42272]
  (2S)-2-methylbutanoyl-CoA + malonyl-[ACP] + H(+) = (4S)-4-methyl-3-oxohexanoyl-[ACP] + CO2 + CoA [RHEA:42276]
Member: 3-oxoacyl-[acyl-carrier-protein] reductase (EC 1.1.1.100). Genes: fabG (EDM57_16210, A0A3M8ATR7)
  a (3R)-hydroxyacyl-[ACP] + NADP(+) = a 3-oxoacyl-[ACP] + NADPH + H(+) [RHEA:17397]
Member: beta-ketoacyl-[acyl-carrier-protein] synthase I (EC 2.3.1.41); beta-ketoacyl-[acyl-carrier-protein] synthase II (EC 2.3.1.179). Genes: fabF (EDM57_19935, A0A3M8APX0), fabF (EDM57_16200, A0A3M8ATS4)
  a fatty acyl-[ACP] + malonyl-[ACP] + H(+) = a 3-oxoacyl-[ACP] + holo-[ACP] + CO2 [RHEA:22836]
  (9Z)-hexadecenoyl-[ACP] + malonyl-[ACP] + H(+) = 3-oxo-(11Z)-octadecenoyl-[ACP] + holo-[ACP] + CO2 [RHEA:55040]
Other members. Genes: acpP (EDM57_16205, A0A3M8AVE3), accB (EDM57_07340, A0A3M8B504), accB (EDM57_06115, A0A3M8B6F5)
